Teichoic acid biosynthesis - Deinococcus irradiatisoli
KEGG pathway dez00552
Organism: Deinococcus irradiatisoli (Prokaryotes > Bacteria > Deinococcota > Deinococcus)
Projected from a reference pathway through KEGG orthologs, so not all of it need apply to this organism.
Class: Metabolism > Glycan biosynthesis and metabolism

Reactions
  di-trans,poly-cis-Undecaprenyl diphosphate => di-trans,poly-cis-Undecaprenyl phosphate. di-trans,poly-cis-Undecaprenyl diphosphate + H2O <=> di-trans,poly-cis-Undecaprenyl phosphate + Orthophosphate (R05627, EC 3.6.1.27). Catalysed by undecaprenyl-diphosphatase: DKM44_08940.
  UDP-N-acetyl-D-glucosamine + di-trans,poly-cis-Undecaprenyl phosphate => N-Acetyl-alpha-D-glucosaminyl-diphospho-ditrans,octacis-undecaprenol. UDP-N-acetyl-D-glucosamine + di-trans,poly-cis-Undecaprenyl phosphate <=> N-Acetyl-alpha-D-glucosaminyl-diphospho-ditrans,octacis-undecaprenol + UMP (R12859, EC 2.7.8.33). Catalysed by UDP-GlcNAc:undecaprenyl-phosphate/decaprenyl-phosphate GlcNAc-1-phosphate transferase: DKM44_11780.
  N-Acetyl-alpha-D-glucosaminyl-diphospho-ditrans,octacis-undecaprenol + UDP-N-acetyl-D-mannosamine => N-Acetyl-beta-D-mannosaminyl-(1->4)-N-acetyl-alpha-D-glucosaminyl-diphospho-ditrans,octacis-undecaprenol. UDP-N-acetyl-D-mannosamine + N-Acetyl-alpha-D-glucosaminyl-diphospho-ditrans,octacis-undecaprenol <=> N-Acetyl-beta-D-mannosaminyl-(1->4)-N-acetyl-alpha-D-glucosaminyl-diphospho-ditrans,octacis-undecaprenol + UDP (R06129, EC 2.4.1.187). Catalysed by N-acetylglucosaminyldiphosphoundecaprenol N-acetyl-beta-D-mannosaminyltransferase: DKM44_08670.
  UDP-D-glucose + 1,2-Diacyl-sn-glycerol => beta-Glc-DAG. UDP-D-glucose + 1,2-Diacyl-sn-glycerol <=> UDP + beta-Glc-DAG (R12898, EC 2.4.1.315). Catalysed by processive 1,2-diacylglycerol beta-glucosyltransferase: DKM44_03375.
  UDP-D-glucose + beta-Glc-DAG => Glc2-DAG. UDP-D-glucose + beta-Glc-DAG <=> UDP + Glc2-DAG (R12899, EC 2.4.1.315). Catalysed by processive 1,2-diacylglycerol beta-glucosyltransferase: DKM44_03375.
  UDP-D-glucose + 1,2-Diacyl-sn-glycerol => alpha-Glc-DAG. UDP-D-glucose + 1,2-Diacyl-sn-glycerol <=> UDP + alpha-Glc-DAG (R12902, EC 2.4.1.337). Catalysed by 1,2-diacylglycerol 3-alpha-glucosyltransferase: DKM44_03325.

Other genes on the map
  DKM44_01165: hypothetical protein [K01005; EC 2.7.8.-]
